Lipoprotein biosynthesis (N-acyl transfer) in Phyllobacterium phragmitis

Class: Protein modification. Proteins placed by automatic annotation (unreviewed entries).

Member: apolipoprotein N-acyltransferase (EC 2.3.1.269). Genes: lnt (C5748_06420, A0A2S9IVF9)
  N-terminal S-1,2-diacyl-sn-glyceryl-L-cysteinyl-[lipoprotein] + a glycerophospholipid = N-acyl-S-1,2-diacyl-sn-glyceryl-L-cysteinyl-[lipoprotein] + a 2-acyl-sn-glycero-3-phospholipid + H(+) [RHEA:48228]
